Mild drought

Organism: Medicago truncatula
Source: Plant Reactome R-MTR-9928970

Inferred computationally, by protein orthology, from the curated rice pathway; names of forms and residue numbers follow that pathway's proteins.

Parent pathway: Flowering under drought stress
Sub-pathways:
- Drought escape (DE) via ABA-dependent pathway
- Drought escape (DE) via ABA-independent pathway

Participating genes (sub-pathways included) (7): LOC112420472, LOC11420025, LOC11435200, LOC11446220, LOC25488813, LOC25493836, LOC25497637